Lysine biosynthesis - Mesobacillus subterraneus
KEGG pathway msut00300
Organism: Mesobacillus subterraneus (Prokaryotes > Bacteria > Bacilli > Mesobacillus)
Projected from a reference pathway through KEGG orthologs, so not all of it need apply to this organism.
Class: Metabolism > Amino acid metabolism

## Lysine biosynthesis, acetyl-DAP pathway, aspartate => lysine (module M00525, complete in this genome)
1) L-Aspartate => 4-Phospho-L-aspartate. ATP + L-Aspartate <=> ADP + 4-Phospho-L-aspartate (R00480, EC 2.7.2.4). Catalysed by aspartate kinase: LC048_04110.
2) 4-Phospho-L-aspartate => L-Aspartate 4-semialdehyde. L-Aspartate 4-semialdehyde + Orthophosphate + NADP+ <=> 4-Phospho-L-aspartate + NADPH + H+ (R02291, EC 1.2.1.11). Catalysed by aspartate-semialdehyde dehydrogenase: asd (LC048_12610).
3) L-Aspartate 4-semialdehyde => (2S,4S)-4-Hydroxy-2,3,4,5-tetrahydrodipicolinate. L-Aspartate 4-semialdehyde + Pyruvate <=> (2S,4S)-4-Hydroxy-2,3,4,5-tetrahydrodipicolinate + H2O (R10147, EC 4.3.3.7). Catalysed by 4-hydroxy-tetrahydrodipicolinate synthase: dapA (LC048_12600).
4) (2S,4S)-4-Hydroxy-2,3,4,5-tetrahydrodipicolinate => 2,3,4,5-Tetrahydrodipicolinate. 2,3,4,5-Tetrahydrodipicolinate + NAD+ + H2O <=> (2S,4S)-4-Hydroxy-2,3,4,5-tetrahydrodipicolinate + NADH + H+ (R04198, EC 1.17.1.8). Catalysed by 4-hydroxy-tetrahydrodipicolinate reductase: dapB (LC048_06595). Alternatively: 2,3,4,5-Tetrahydrodipicolinate + NADP+ + H2O <=> (2S,4S)-4-Hydroxy-2,3,4,5-tetrahydrodipicolinate + NADPH + H+ (R04199, EC 1.17.1.8). Catalysed by 4-hydroxy-tetrahydrodipicolinate reductase: dapB.
5) 2,3,4,5-Tetrahydrodipicolinate => N-Acetyl-L-2-amino-6-oxopimelate. 2,3,4,5-Tetrahydrodipicolinate + Acetyl-CoA + H2O <=> N-Acetyl-L-2-amino-6-oxopimelate + CoA (R04364, EC 2.3.1.89). Catalysed by tetrahydrodipicolinate N-acetyltransferase: dapD (LC048_14140).
6) N-Acetyl-L-2-amino-6-oxopimelate => N6-Acetyl-LL-2,6-diaminoheptanedioate. N6-Acetyl-LL-2,6-diaminoheptanedioate + 2-Oxoglutarate <=> N-Acetyl-L-2-amino-6-oxopimelate + L-Glutamate (R04467, EC 2.6.1.-). Catalysed by aminotransferase: LC048_14225.
7) N6-Acetyl-LL-2,6-diaminoheptanedioate <=> LL-2,6-Diaminoheptanedioate. N6-Acetyl-LL-2,6-diaminoheptanedioate + H2O <=> Acetate + LL-2,6-Diaminoheptanedioate (R02733, EC 3.5.1.47). Catalysed by N-acetyldiaminopimelate deacetylase: LC048_14130.
8) LL-2,6-Diaminoheptanedioate <=> meso-2,6-Diaminoheptanedioate (R02735, EC 5.1.1.7). Catalysed by diaminopimelate epimerase: dapF (LC048_07780).
9) meso-2,6-Diaminoheptanedioate => L-Lysine. meso-2,6-Diaminoheptanedioate <=> L-Lysine + CO2 (R00451, EC 4.1.1.20). Catalysed by diaminopimelate decarboxylase: lysA (LC048_06100).

## Lysine biosynthesis, succinyl-DAP pathway, aspartate => lysine (module M00016, partly present)
1) L-Aspartate => 4-Phospho-L-aspartate. Reaction R00480 (LC048_04110), as in step 1 of module M00525.
2) 4-Phospho-L-aspartate => L-Aspartate 4-semialdehyde. Reaction R02291 (asd), as in step 2 of module M00525.
3) L-Aspartate 4-semialdehyde => (2S,4S)-4-Hydroxy-2,3,4,5-tetrahydrodipicolinate. Reaction R10147 (dapA), as in step 3 of module M00525.
4) (2S,4S)-4-Hydroxy-2,3,4,5-tetrahydrodipicolinate => 2,3,4,5-Tetrahydrodipicolinate. Reaction R04198 (dapB), as in step 4 of module M00525. Alternatively: Reaction R04199 (dapB), as in step 4 of module M00525.
5) 2,3,4,5-Tetrahydrodipicolinate => N-Succinyl-2-L-amino-6-oxoheptanedioate. Reaction R04365. No gene is listed for this step.
6) N-Succinyl-2-L-amino-6-oxoheptanedioate <=> N-Succinyl-LL-2,6-diaminoheptanedioate. N-Succinyl-LL-2,6-diaminoheptanedioate + 2-Oxoglutarate <=> N-Succinyl-2-L-amino-6-oxoheptanedioate + L-Glutamate (R04475, EC 2.6.1.17). Catalysed by acetylornithine/N-succinyldiaminopimelate aminotransferase: LC048_15250.
7) N-Succinyl-LL-2,6-diaminoheptanedioate => LL-2,6-Diaminoheptanedioate. N-Succinyl-LL-2,6-diaminoheptanedioate + H2O <=> Succinate + LL-2,6-Diaminoheptanedioate (R02734, EC 3.5.1.18). Catalysed by succinyl-diaminopimelate desuccinylase: LC048_18195.
8) LL-2,6-Diaminoheptanedioate <=> meso-2,6-Diaminoheptanedioate. Reaction R02735 (dapF), as in step 8 of module M00525.
9) meso-2,6-Diaminoheptanedioate => L-Lysine. Reaction R00451 (lysA), as in step 9 of module M00525.

## Further reactions
  2,3,4,5-Tetrahydrodipicolinate <=> LL-2,6-Diaminoheptanedioate. LL-2,6-Diaminoheptanedioate + 2-Oxoglutarate <=> 2,3,4,5-Tetrahydrodipicolinate + L-Glutamate + H2O (R07613, EC 2.6.1.83). Catalysed by LL-diaminopimelate aminotransferase: LC048_11640.
  meso-2,6-Diaminoheptanedioate => UDP-N-acetylmuramoyl-L-alanyl-gamma-D-glutamyl-meso-2,6-diaminopimelate. ATP + UDP-N-acetylmuramoyl-L-alanyl-D-glutamate + meso-2,6-Diaminoheptanedioate <=> ADP + Orthophosphate + UDP-N-acetylmuramoyl-L-alanyl-gamma-D-glutamyl-meso-2,6-diaminopimelate (R02788, EC 6.3.2.13). Catalysed by UDP-N-acetylmuramoyl-L-alanyl-D-glutamate--2,6-diaminopimelate ligase: LC048_13400, LC048_14595, LC048_20445.
  L-Homoserine <=> L-Aspartate 4-semialdehyde. L-Homoserine + NAD+ <=> L-Aspartate 4-semialdehyde + NADH + H+ (R01773, EC 1.1.1.3). Catalysed by homoserine dehydrogenase: LC048_01620.
  L-Homoserine <=> L-Aspartate 4-semialdehyde. L-Homoserine + NADP+ <=> L-Aspartate 4-semialdehyde + NADPH + H+ (R01775, EC 1.1.1.3). Catalysed by homoserine dehydrogenase: LC048_01620.

## Compounds on the reference map, across all species
Acetyl-CoA; 2-Oxoglutarate; L-Lysine; L-Aspartate; L-Homoserine; 2-Oxoadipate; L-Aspartate 4-semialdehyde; N6-(L-1,3-Dicarboxypropyl)-L-lysine; LL-2,6-Diaminoheptanedioate; meso-2,6-Diaminoheptanedioate; L-2-Aminoadipate; (R)-2-Hydroxybutane-1,2,4-tricarboxylate; 4-Phospho-L-aspartate; L-2-Amino-6-oxoheptanedioate; 2,3,4,5-Tetrahydrodipicolinate; (Z)-But-1-ene-1,2,4-tricarboxylate; L-2-Aminoadipate 6-semialdehyde; N6-Acetyl-LL-2,6-diaminoheptanedioate; N-Succinyl-LL-2,6-diaminoheptanedioate; N-Succinyl-2-L-amino-6-oxoheptanedioate; UDP-N-acetylmuramoyl-L-alanyl-gamma-D-glutamyl-meso-2,6-diaminopimelate; UDP-N-acetylmuramoyl-L-alanyl-D-glutamyl-6-carboxy-L-lysyl-D-alanyl-D-alanine; alpha-Aminoadipoyl-S-acyl enzyme; N-Acetyl-L-2-amino-6-oxopimelate; L-2-Aminoadipate adenylate; Homoisocitrate; L-Pyrrolysine; LysW-gamma-L-alpha-aminoadipate; LysW-gamma-L-alpha-aminoadipyl 6-phosphate; LysW-gamma-L-alpha-aminoadipate 6-semialdehyde; LysW-gamma-L-lysine; (2S,4S)-4-Hydroxy-2,3,4,5-tetrahydrodipicolinate; (2R,3R)-3-Methylornithine; (2R,3R)-3-Methylornithinyl-N6-lysine; (2R,3R)-3-Methylglutamyl-5-semialdehyde-N6-lysine

## Modules complete in this genome
  Lysine biosynthesis, DAP aminotransferase pathway, aspartate => lysine (M00527)
  Lysine biosynthesis, acetyl-DAP pathway, aspartate => lysine (M00525)

## Related pathways
  Glycolysis / Gluconeogenesis; Citrate cycle (TCA cycle); Alanine, aspartate and glutamate metabolism; Glycine, serine and threonine metabolism; Lysine degradation; Peptidoglycan biosynthesis; Pyruvate metabolism
